Organism: Thermococcus indicus. Proteins placed by automatic annotation (unreviewed entries).

Other members. Genes: FH039_02200 (A0A4Y5SKE9)

Pathway: Fe-Mo cofactor biosynthesis (cofactor biosynthesis) in Thermococcus indicus.
